phosphatidylcholine acyl editing

Organism: Cicer arietinum ICC4958
Source: Carietinum_icc4958Cyc enzyme list, placed on PMN pathways by enzyme name (computationally predicted pathway/genome database)

Identifier: PWY-6803
Pathway class: Fatty Acid and Lipid Biosynthesis
Linked pathways: a long-chain fatty acyl-CoA -> diacylglycerol and triacylglycerol biosynthesis; an acyl-CoA -> diacylglycerol and triacylglycerol biosynthesis
Evidence in the reference record: computational

Summary (from the reference record of this pathway):
Triacyglycerols (TAG) from vegetable oils are a major source of essential fatty acids in human diet, namely polyunsaturated fatty acids (PUFA) linoleate (18:2) and linolenate (18:3). In oilseeds, TAG is synthesized via the Kennedy pathway, where the precursor diacylglycerol (DAG) is de novo synthesized from glycerol-3-phosphate. In addition to the Kennedy pathway, there are several other paths supplying DAG for TAG biosynthesis during seed development in plants [PMID 19329563]. They involve a reverse activity of CDP-choline:1,2-diacylglycerol cholinephosphotransferas, and/or a novel enzyme phosphatidylcholine:diacylglycerol cholinephosphotransferase. Since further desaturation of 18:1 to form 18:2 and 18:3 occurs mainly in phosphatidylcholine (PC), these alternative paths can provide PC-derived DAG species which are enriched in PUFA for TAG synthesis. Further more, an acyl editing (acyl exchange) mechanism also exists that can further enrich PUFA in oilseed TAG [PMID 19329563]. Acyl exchange between acyl-CoA and PC has been detected in a number of plant species including microsomal preparations of developing safflower cotyledons [PMID 6497849] and developing soybean embryos [PMID 19329563]. Further experiments are required to reveal whether a reverse activity of acyl-CoA:lysophosphatidylcholine acyltransferase (LPCAT, 2.3.1.23) or a phospholipase A (3.1.1.4, 3.1.1.32), or both are involved in acyl-CoA and lysophosphatidylcholine generation [PMID 19329563]. In either case, PC-derived acyl-CoAs, which are rich in PUFA, can feed into the Kennedy pathway for TAG synthesis. Lysophosphatidylcholines can be converted back to PC to replenish the PC pool by the forward reaction of 2.3.1.23. In addition, in the forward reaction de novo synthesized acyl-CoAs can be incorporated into PC.

Steps:
1. a phosphatidylcholine + H2O => a 1-lysophosphatidylcholine + a fatty acid + H+ (EC 3.1.1.32; PHOSPHOLIPASE-A1-RXN)
   enzyme: phospholipase A1, encoded by Ca_23324, Ca_05908, Ca_06763, Ca_06765, Ca_07322, Ca_26398, Ca_02354, Ca_02408, Ca_16847, Ca_16921, Ca_17073, Ca_17234, Ca_09918, Ca_10090, Ca_10091, Ca_20989, Ca_21710, Ca_18218, Ca_22037, Ca_22071, Ca_22086, Ca_11953, Ca_11954
2. a phosphatidylcholine + H2O => a 2-lysophosphatidylcholine + a fatty acid + H+ (EC 3.1.1.4; PHOSPHOLIPASE-A2-RXN)
   enzyme: phosphatidylcholine sn-2 acylhydrolase, encoded by Ca_13771, Ca_13772, Ca_13773, Ca_13774, Ca_24968, Ca_14840, Ca_15133, Ca_26302, Ca_26398, Ca_01878, Ca_27572, Ca_08858, Ca_09057, Ca_10090, Ca_10091, Ca_10096, Ca_10180, Ca_21710, Ca_22086, Ca_22816, Ca_19005, Ca_23133
3. a phosphatidylcholine + coenzyme A <=> an acyl-CoA + a 2-lysophosphatidylcholine (EC 2.3.1.23; 2.3.1.23-RXN)
   enzyme: 1-acylglycerophosphocholine O-acyltransferase, encoded by Ca_07363, Ca_07730, Ca_20435, Ca_21055, Ca_29813
   follows step 1
4. a long-chain fatty acid + coenzyme A + ATP => a long-chain fatty acyl-CoA + diphosphate + AMP (EC 6.2.1.3; RXN-7904)
   enzyme: Very long-chain acyl-CoA synthetase, encoded by Ca_13096, Ca_13656, Ca_19877, Ca_13853, Ca_07152, Ca_26385, Ca_15598, Ca_27376, Ca_09811, Ca_09914, Ca_29298, Ca_10534, Ca_17767, Ca_17890, Ca_10800, Ca_22509
   follows step 2, 1

Genes (61): Ca_23324, Ca_05908, Ca_06763, Ca_06765, Ca_07322, Ca_26398, Ca_02354, Ca_02408, Ca_16847, Ca_16921, Ca_17073, Ca_17234, Ca_09918, Ca_10090, Ca_10091, Ca_20989, Ca_21710, Ca_18218, Ca_22037, Ca_22071, Ca_22086, Ca_11953, Ca_11954, Ca_13771, Ca_13772, Ca_13773, Ca_13774, Ca_24968, Ca_14840, Ca_15133, Ca_26302, Ca_01878, Ca_27572, Ca_08858, Ca_09057, Ca_10096, Ca_10180, Ca_22816, Ca_19005, Ca_23133, Ca_07363, Ca_07730, Ca_20435, Ca_21055, Ca_29813, Ca_13096, Ca_13656, Ca_19877, Ca_13853, Ca_07152, Ca_26385, Ca_15598, Ca_27376, Ca_09811, Ca_09914, Ca_29298, Ca_10534, Ca_17767, Ca_17890, Ca_10800, Ca_22509
